Zymomonas mobilis subsp. pomaceae ATCC 29192
============================================

Carbohydrate-active enzymes of this genome, by CAZy family (locus or protein name [GenBank protein]).
Taxonomy ID: 579138
Lineage: cellular organisms; Bacteria; Pseudomonadati; Pseudomonadota; Alphaproteobacteria; Sphingomonadales; Zymomonadaceae; Zymomonas; Zymomonas mobilis; Zymomonas mobilis subsp. pomaceae
Glycoside Hydrolases (GH) in 16 proteins; GlycosylTransferases (GT) in 23 proteins; Carbohydrate Esterases (CE) in 2 proteins

GH3 (1): Zymop_0130 [AEI37034.1]
GH8 (1): Zymop_0203 [AEI37106.1]
GH18+CE4+GT2 (1): Zymop_0576 [AEI37478.1]
GH23 (3): Zymop_0115 [AEI37019.1]; Zymop_0520 [AEI37422.1]; Zymop_1621 [AEI38510.1]
GH32 (2): Zymop_0326 [AEI37229.1]; Zymop_1171 [AEI38066.1]
GH35 (1): Zymop_0363 [AEI37266.1]
GH68 (2): Zymop_0827 [AEI37727.1]; Zymop_0828 [AEI37728.1]
GH94 (1): Zymop_0646 [AEI37548.1]
GH102 (1): Zymop_1475 [AEI38365.1]
GH103 (1): Zymop_0202 [AEI37105.1]
GH108 (1): Zymop_0335 [AEI37238.1]
GH186 (1): Zymop_0362 [AEI37265.1]
GT2 (5): Zymop_0206 [AEI37109.1]; Zymop_0323 [AEI37226.1]; Zymop_0361 [AEI37264.1]; Zymop_0714 [AEI37616.1]; Zymop_0397 [AEI37300.1]
GT4 (6): Zymop_1189 [AEI38084.1]; Zymop_0880 [AEI37779.1]; Zymop_1381 [AEI38271.1]; Zymop_1690 [AEI38578.1]; Zymop_0076 [AEI36980.1]; Zymop_0359 [AEI37262.1]
GT21 (1): Zymop_0304 [AEI37207.1]
GT22 (1): Zymop_0417 [AEI37320.1]
GT28 (1): Zymop_0432 [AEI37335.1]
GT32 (2): Zymop_0651 (fragment) [AEI37553.1]; Zymop_1037 (fragment) [AEI37933.1]
GT51 (3): Zymop_0314 [AEI37217.1]; Zymop_0718 [AEI37620.1]; Zymop_0973 [AEI37872.1]
GT107 (1): Zymop_0879 [AEI37778.1]
GT119 (2): Zymop_0838 [AEI37738.1]; Zymop_0433 [AEI37336.1]
CE9 (1): Zymop_0312 [AEI37215.1]